Organism: Manihot esculenta
Source: MapMan bin assignment (MapMan store resource 540)

Genes assigned to this bin (1):
- rps8 (ribosomal protein S8)

MapMan bin: Protein biosynthesis > organelle machinery > plastidial ribosome biogenesis > small ribosomal subunit proteome > component uS8c
Identifier: 17.6.2.3.8
Parent bin: Protein biosynthesis > organelle machinery > plastidial ribosome biogenesis > small ribosomal subunit proteome
